DTDP-L-rhamnose biosynthesis in Hyunsoonleella flava

Class: Carbohydrate biosynthesis. Proteins placed by automatic annotation (unreviewed entries).

Member: dTDP-4-dehydrorhamnose 3,5-epimerase (EC 5.1.3.13). Genes: rfbC (EYD45_14725, A0A4Q9FDN6)
  dTDP-4-dehydro-6-deoxy-alpha-D-glucose = dTDP-4-dehydro-beta-L-rhamnose [RHEA:16969]
Member: dTDP-4-dehydrorhamnose reductase (EC 1.1.1.133). Genes: rfbD (EYD45_14720, A0A4Q9FA14), EYD45_02045 (A0A4Q9FHX0)
  dTDP-beta-L-rhamnose + NADP(+) = dTDP-4-dehydro-beta-L-rhamnose + NADPH + H(+) [RHEA:21796]
